Target: ASB7
Organism: Homo sapiens
Evidence: text mining, prediction, high-throughput screens or automatic expansion of pathway diagrams; not curated as such by hand
Identifier: Q9H672
Protein name: Ankyrin repeat and SOCS box protein 7

Text-mined or predicted regulation:
Transcription factors without a cited paper, each regulates transcription of ASB7: CEBPA, CTCF, EGR1, ETS1, FOS, FOXA1, GATA2, GATA3, HNF4A, MITF, SPI1, STAT1, TFAP2C [PAZAR, DoRothEA confidence D]; STAT3 [ENCODE-proximal]